# Cell wall organisation > hemicellulose > xylan > biosynthesis > xylosyltransferase activities

Organism: Populus trichocarpa
Source: MapMan bin assignment (PLAZA 5.0)

Cell wall organisation > hemicellulose > xylan > biosynthesis > xylosyltransferase activities > xylosyltransferase (IRX9) (4):
- LOC18100226 (beta-1,4-xylosyltransferase IRX9)
- LOC7495702 (probable beta-1,4-xylosyltransferase IRX9H)
- LOC7467207 (probable beta-1,4-xylosyltransferase IRX9H)
- LOC7467609 (beta-1,4-xylosyltransferase IRX9)

Cell wall organisation > hemicellulose > xylan > biosynthesis > xylosyltransferase activities > xylosyltransferase (IRX10) (5):
LOC7457626, LOC7484347, LOC7484893, LOC7491436, LOC7496525

Cell wall organisation > hemicellulose > xylan > biosynthesis > xylosyltransferase activities > xylosyltransferase (IRX14) (2):
- LOC7462594 (beta-1,4-xylosyltransferase IRX14)
- LOC7476399 (probable beta-1,4-xylosyltransferase IRX14H)

Identifier: 21.2.2.1.3
Parent bin: Cell wall organisation > hemicellulose > xylan > biosynthesis
Child terms with annotated genes: Cell wall organisation > hemicellulose > xylan > biosynthesis > xylosyltransferase activities > xylosyltransferase (IRX9) (4); Cell wall organisation > hemicellulose > xylan > biosynthesis > xylosyltransferase activities > xylosyltransferase (IRX10) (5); Cell wall organisation > hemicellulose > xylan > biosynthesis > xylosyltransferase activities > xylosyltransferase (IRX14) (2)
